Organism: Aurantimonas aggregata. Proteins placed by automatic annotation (unreviewed entries).

Member: aldose 1-epimerase (EC 5.1.3.3). Genes: GTW51_16355 (A0A6L9MKB3)
  alpha-D-glucose = beta-D-glucose [RHEA:10264]

Pathway: hexose metabolism (carbohydrate metabolism) in Aurantimonas aggregata.
